A KEGG organism pathway
Organism: Mycolicibacterium anyangense (Prokaryotes > Bacteria > Actinomycetota > Mycolicibacterium)
Projected from a reference pathway through KEGG orthologs, so not all of it need apply to this organism.

[Reaction sequence 1]
1) alpha-D-Glucose => alpha-D-Glucose 6-phosphate. ATP + alpha-D-Glucose <=> ADP + alpha-D-Glucose 6-phosphate (R01786, EC 2.7.1.2). Catalysed by glucokinase: MANY_49250. Alternatively: Polyphosphate + alpha-D-Glucose <=> Polyphosphate + alpha-D-Glucose 6-phosphate (R02189, EC 2.7.1.63). Catalysed by polyphosphate glucokinase: MANY_07240.
2) alpha-D-Glucose 6-phosphate <=> D-Fructose 6-phosphate (R13199, EC 5.3.1.9). Catalysed by glucose-6-phosphate isomerase: pgi (MANY_29370).
3) D-Fructose 6-phosphate => D-Fructose 1,6-bisphosphate. ATP + D-Fructose 6-phosphate <=> ADP + D-Fructose 1,6-bisphosphate (R00756, EC 2.7.1.11). Catalysed by 6-phosphofructokinase 2: pfkB (MANY_21950); ATP-dependent phosphofructokinase / diphosphate-dependent phosphofructokinase: pfkA (MANY_03560).
4) D-Fructose 1,6-bisphosphate <=> Glycerone phosphate + D-Glyceraldehyde 3-phosphate (R01068, EC 4.1.2.13). Catalysed by fructose-bisphosphate aldolase, class I: MANY_51120; fructose-bisphosphate aldolase, class II: fbaA (MANY_45720).
5) Glycerone phosphate <=> D-Glyceraldehyde 3-phosphate. D-Glyceraldehyde 3-phosphate <=> Glycerone phosphate (R01015, EC 5.3.1.1). Catalysed by triosephosphate isomerase (TIM): tpiA (MANY_10480).
6) D-Glyceraldehyde 3-phosphate <=> 3-Phospho-D-glyceroyl phosphate. D-Glyceraldehyde 3-phosphate + Orthophosphate + NAD+ <=> 3-Phospho-D-glyceroyl phosphate + NADH + H+ (R01061, EC 1.2.1.12). Catalysed by glyceraldehyde 3-phosphate dehydrogenase (phosphorylating): MANY_10460.
7) 3-Phospho-D-glyceroyl phosphate <=> 3-Phospho-D-glycerate. ATP + 3-Phospho-D-glycerate <=> ADP + 3-Phospho-D-glyceroyl phosphate (R01512, EC 2.7.2.3). Catalysed by phosphoglycerate kinase: pgk (MANY_10470).
8) 3-Phospho-D-glycerate <=> 2-Phospho-D-glycerate. 2-Phospho-D-glycerate <=> 3-Phospho-D-glycerate (R01518, EC 5.4.2.11). Catalysed by 2,3-bisphosphoglycerate-dependent phosphoglycerate mutase: gpmA (MANY_47140).
9) 2-Phospho-D-glycerate <=> Phosphoenolpyruvate. 2-Phospho-D-glycerate <=> Phosphoenolpyruvate + H2O (R00658, EC 4.2.1.11). Catalysed by enolase 1/2/3: eno (MANY_28270).
10) Phosphoenolpyruvate => Pyruvate. ATP + Pyruvate <=> ADP + Phosphoenolpyruvate (R00200, EC 2.7.1.40). Catalysed by pyruvate kinase: pyk (MANY_11920), MANY_17770.

[Reaction sequence 2]
1) Pyruvate + Thiamin diphosphate => 2-(alpha-Hydroxyethyl)thiamine diphosphate. Pyruvate + Thiamin diphosphate <=> 2-(alpha-Hydroxyethyl)thiamine diphosphate + CO2 (R00014, EC 1.2.4.1). Catalysed by pyruvate dehydrogenase E1 component: aceE (MANY_19030), MANY_39090.
2) 2-(alpha-Hydroxyethyl)thiamine diphosphate + Enzyme N6-(lipoyl)lysine <=> [Dihydrolipoyllysine-residue acetyltransferase] S-acetyldihydrolipoyllysine + Thiamin diphosphate (R03270, EC 1.2.4.1). Catalysed by pyruvate dehydrogenase E1 component: aceE, MANY_39090.
3) [Dihydrolipoyllysine-residue acetyltransferase] S-acetyldihydrolipoyllysine <=> Acetyl-CoA + Enzyme N6-(dihydrolipoyl)lysine. Acetyl-CoA + Enzyme N6-(dihydrolipoyl)lysine <=> CoA + [Dihydrolipoyllysine-residue acetyltransferase] S-acetyldihydrolipoyllysine (R02569, EC 2.3.1.12). Catalysed by pyruvate dehydrogenase E2 component (dihydrolipoyllysine-residue acetyltransferase): MANY_18480.
  Alternative to steps 1-3: Pyruvate => Acetyl-CoA. Pyruvate + CoA + NAD+ <=> Acetyl-CoA + CO2 + NADH + H+ (R00209, EC 1.2.1.104). Catalysed by pyruvate dehydrogenase E1 component: aceE, MANY_39090; dihydrolipoyl dehydrogenase: lpdA (MANY_46860); pyruvate dehydrogenase E2 component (dihydrolipoyllysine-residue acetyltransferase): MANY_18480. Alternatively: 2 Reduced ferredoxin + Acetyl-CoA + CO2 + 2 H+ <=> 2 Oxidized ferredoxin + Pyruvate + CoA (R01196, EC 1.2.7.11). Catalysed by 2-oxoglutarate/2-oxoacid ferredoxin oxidoreductase subunit alpha: MANY_20580; 2-oxoglutarate/2-oxoacid ferredoxin oxidoreductase subunit beta: korB (MANY_20570).
4) Enzyme N6-(dihydrolipoyl)lysine <=> Enzyme N6-(lipoyl)lysine. Enzyme N6-(dihydrolipoyl)lysine + NAD+ <=> Enzyme N6-(lipoyl)lysine + NADH + H+ (R07618, EC 1.8.1.4). Catalysed by dihydrolipoyl dehydrogenase: lpdA.

[Further reactions]
  D-Fructose 1,6-bisphosphate => D-Fructose 6-phosphate. D-Fructose 1,6-bisphosphate + H2O <=> D-Fructose 6-phosphate + Orthophosphate (R00762, EC 3.1.3.11). Catalysed by fructose-1,6-bisphosphatase II: glpX (MANY_27020).
  beta-D-Glucose => beta-D-Glucose 6-phosphate. ATP + beta-D-Glucose <=> ADP + beta-D-Glucose 6-phosphate (R01600, EC 2.7.1.2). Catalysed by glucokinase: MANY_49250.
  alpha-D-Glucose 6-phosphate <=> beta-D-Glucose 6-phosphate (R02739, EC 5.3.1.9). Catalysed by glucose-6-phosphate isomerase: pgi.
  alpha-D-Glucose 6-phosphate <=> beta-D-Fructose 6-phosphate (R02740, EC 5.3.1.9). Catalysed by glucose-6-phosphate isomerase: pgi.
  D-Fructose 6-phosphate <=> D-Fructose 1,6-bisphosphate. Diphosphate + D-Fructose 6-phosphate <=> Orthophosphate + D-Fructose 1,6-bisphosphate (R00764, EC 2.7.1.90). Catalysed by ATP-dependent phosphofructokinase / diphosphate-dependent phosphofructokinase: pfkA.
  Pyruvate <=> Phosphoenolpyruvate. ATP + Pyruvate + H2O <=> AMP + Phosphoenolpyruvate + Orthophosphate (R00199, EC 2.7.9.2). Catalysed by pyruvate, water dikinase: MANY_21900.
  Pyruvate <=> Phosphoenolpyruvate. ATP + Pyruvate + Orthophosphate <=> AMP + Phosphoenolpyruvate + Diphosphate (R00206, EC 2.7.9.1). Catalysed by pyruvate, orthophosphate dikinase: MANY_02570, ppdK (MANY_41940).
  (S)-Lactate <=> Pyruvate. (S)-Lactate + NAD+ <=> Pyruvate + NADH + H+ (R00703, EC 1.1.1.27). Catalysed by L-lactate dehydrogenase: ldh (MANY_42970).
  Ethanol <=> Acetaldehyde. Ethanol + NADP+ <=> Acetaldehyde + NADPH + H+ (R00746, EC 1.1.1.2). Catalysed by alcohol dehydrogenase (NADP+): adhC2 (MANY_03160).
  Ethanol <=> Acetaldehyde. Ethanol + NAD+ <=> Acetaldehyde + NADH + H+ (R00754, EC 1.1.1.1). Catalysed by alcohol dehydrogenase: MANY_44690; S-(hydroxymethyl)glutathione dehydrogenase / alcohol dehydrogenase: MANY_24020, MANY_32070; acetaldehyde dehydrogenase / alcohol dehydrogenase: MANY_44700; alcohol dehydrogenase, propanol-preferring: adhA_1 (MANY_15000), adhP (MANY_26050), adhA_2 (MANY_50620).

The pathway described above: Glycolysis / Gluconeogenesis - Mycolicibacterium anyangense
KEGG pathway many00010
Class: Metabolism > Carbohydrate metabolism

[Modules complete in this genome]
  Glycolysis, core module involving three-carbon compounds (M00002)
  Gluconeogenesis, oxaloacetate => fructose-6P (M00003)
  Glycolysis (Embden-Meyerhof pathway), glucose => pyruvate (M00001)
  Pyruvate oxidation, pyruvate => acetyl-CoA (M00307)
